Xylene degradation - Pediococcus pentosaceus ATCC 25745
KEGG pathway ppe00622
Organism: Pediococcus pentosaceus ATCC 25745 (Prokaryotes > Bacteria > Bacilli > Pediococcus)
Projected from a reference pathway through KEGG orthologs, so not all of it need apply to this organism.
Class: Metabolism > Xenobiotics biodegradation and metabolism

[Reactions]
  4-Methylbenzyl alcohol => p-Tolualdehyde. 4-Methylbenzyl alcohol + NAD+ <=> p-Tolualdehyde + NADH + H+ (R05282, EC 1.1.1.90). Catalysed by aryl-alcohol dehydrogenase: PEPE_0182.
  2-Methylbenzyl alcohol => 2-Methylbenzaldehyde. 2-Methylbenzyl alcohol + NAD+ <=> 2-Methylbenzaldehyde + NADH + H+ (R05348, EC 1.1.1.90). Catalysed by aryl-alcohol dehydrogenase: PEPE_0182.
  3-Methylbenzyl alcohol => 3-Methylbenzaldehyde. 3-Methylbenzyl alcohol + NAD+ <=> 3-Methylbenzaldehyde + NADH + H+ (R05347, EC 1.1.1.90). Catalysed by aryl-alcohol dehydrogenase: PEPE_0182.
  2-Hydroxy-5-methyl-cis,cis-muconate <=> 2-Oxo-5-methyl-cis-muconate (R05389, EC 5.3.2.6). Catalysed by 4-oxalocrotonate tautomerase: PEPE_0914.
